Organism: Chionoecetes opilio. Proteins placed by automatic annotation (unreviewed entries).

Member: 2-methoxy-6-polyprenyl-1,4-benzoquinol methylase (EC 2.1.1.201). Genes: COQ5 (GWK47_039695, A0A8J4YE19)
  a 2-methoxy-6-(all-trans-polyprenyl)benzene-1,4-diol + S-adenosyl-L-methionine = a 5-methoxy-2-methyl-3-(all-trans-polyprenyl)benzene-1,4-diol + S-adenosyl-L-homocysteine + H(+) [RHEA:28286]
Member: 4-hydroxybenzoate polyprenyltransferase (EC 2.5.1.39). Genes: coq2 (GWK47_027022, A0A8J8WCM9)
  an all-trans-polyprenyl diphosphate + 4-hydroxybenzoate = a 4-hydroxy-3-(all-trans-polyprenyl)benzoate + diphosphate [RHEA:44504]
  all-trans-decaprenyl diphosphate + 4-hydroxybenzoate = 4-hydroxy-3-(all-trans-decaprenyl)benzoate + diphosphate [RHEA:44564]
  all-trans-nonaprenyl diphosphate + 4-hydroxybenzoate = 4-hydroxy-3-(all-trans-nonaprenyl)benzoate + diphosphate [RHEA:17709]
Member: 3-demethoxyubiquinol 3-hydroxylase (EC 1.14.99.60). Genes: Coq7 (GWK47_019017, A0A8J5BXK6)
  a 5-methoxy-2-methyl-3-(all-trans-polyprenyl)benzene-1,4-diol + AH2 + O2 = a 3-demethylubiquinol + A + H2O [RHEA:50908]
Member: 4-hydroxy-3-methoxy-5-polyprenylbenzoate decarboxylase (EC 4.1.1.130). Genes: GWK47_046345 (A0A8J4YD30)
  a 4-hydroxy-3-methoxy-5-(all-trans-polyprenyl)benzoate + H(+) = a 2-methoxy-6-(all-trans-polyprenyl)phenol + CO2 [RHEA:81179]
Member: 4-hydroxy-3-polyprenylbenzoate 5-hydroxylase (EC 1.14.15.45); 2-methoxy-6-polyprenylphenol 4-hydroxylase (EC 1.14.15.46). Genes: coq6 (GWK47_041724, A0A8J4YNR6)
  a 4-hydroxy-3-(all-trans-polyprenyl)benzoate + 2 reduced [2Fe-2S]-[ferredoxin] + O2 + 2 H(+) = a 3,4-dihydroxy-5-(all-trans-polyprenyl)benzoate + 2 oxidized [2Fe-2S]-[ferredoxin] + H2O [RHEA:81195]
  a 2-methoxy-6-(all-trans-polyprenyl)phenol + 2 reduced [2Fe-2S]-[ferredoxin] + O2 + 2 H(+) = a 2-methoxy-6-(all-trans-polyprenyl)benzene-1,4-diol + 2 oxidized [2Fe-2S]-[ferredoxin] + H2O [RHEA:81183]

Pathway: ubiquinone biosynthesis (cofactor biosynthesis) in Chionoecetes opilio.
